Hydrogen sulfide biosynthesis in Botrytis tulipae

Class: Sulfur metabolism. Proteins placed by automatic annotation (unreviewed entries).

Sub-pathway: sulfite from sulfate
Step 1 of 3: sulfate adenylyltransferase (EC 2.7.7.4); adenylyl-sulfate kinase (EC 2.7.1.25). Genes: MET3 (BTUL_0160g00160, A0A4Z1EEG6)
  sulfate + ATP + H(+) = adenosine 5'-phosphosulfate + diphosphate [RHEA:18133]
  adenosine 5'-phosphosulfate + ATP = 3'-phosphoadenylyl sulfate + ADP + H(+) [RHEA:24152]
Step 2 of 3: adenylyl-sulfate kinase (EC 2.7.1.25). Genes: BTUL_0048g00160 (A0A4Z1F129)
  adenosine 5'-phosphosulfate + ATP = 3'-phosphoadenylyl sulfate + ADP + H(+) [RHEA:24152]
